Pathway: Secondary bile acid biosynthesis - Nocardia otitidiscaviarum
KEGG pathway nod00121
Organism: Nocardia otitidiscaviarum (Prokaryotes > Bacteria > Actinomycetota > Nocardia)
Projected from a reference pathway through KEGG orthologs, so not all of it need apply to this organism.
Class: Metabolism > Lipid metabolism

The secondary bile acids are derived from the primary bile acids by the enzymatic action of intestinal bacteria through the process of deconjugation and dehydroxylation. The secondary bile acids in humans include deoxycholic acid and lithocholic acid, formed from the 7alpha-dehydroxylation of cholic acid and chenodeoxycholic acid, respectively.

Genes:
FOH10_29365: SDR family oxidoreductase [K00076; EC 1.1.1.159]
